L-phenylalanine degradation in Stenotrophomonas pictorum JCM 9942

Class: Amino-acid degradation. Proteins placed by automatic annotation (unreviewed entries).

Sub-pathway: acetoacetate and fumarate from L-phenylalanine
Step 1 of 6: phenylalanine 4-monooxygenase (EC 1.14.16.1). Genes: ARC78_05160 (A0A0R0ARE2)
  (6R)-L-erythro-5,6,7,8-tetrahydrobiopterin + L-phenylalanine + O2 = (4aS,6R)-4a-hydroxy-L-erythro-5,6,7,8-tetrahydrobiopterin + L-tyrosine [RHEA:20273]
Step 4 of 6: homogentisate 1,2-dioxygenase (EC 1.13.11.5). Genes: hmgA (ARC78_09685, A0A0R0AB49)
  homogentisate + O2 = 4-maleylacetoacetate + H(+) [RHEA:15449]
